Pathway: Two-component system - Spongiibacter taiwanensis
KEGG pathway staw02020
Organism: Spongiibacter taiwanensis (Prokaryotes > Bacteria > other Gammaproteobacteria > Spongiibacter)
Genes are placed on KEGG's reference pathway by orthology. The organism may not use every step.
Class: Environmental Information Processing > Signal transduction

Two-component signal transduction systems enable bacteria to sense, respond, and adapt to changes in their environment or in their intracellular state. Each two-component system consists of a sensor protein-histidine kinase (HK) and a response regulator (RR). In the prototypical two-component pathway, the sensor HK phosphorylates its own conserved His residue in response to a signal(s) in the environment. Subsequently, the phosphoryl group of HK is transferred onto a specific Asp residue on the RR. The activated RR can then effect changes in cellular physiology, often by regulating gene expression. Two-component pathways thus often enable cells to sense and respond to stimuli by inducing changes in transcription.

Interactions and regulation (reference wiring, genes placed by orthology)
* Orthophosphate is linked to phoR (relation type not given).
* phoR activates phoB by phosphorylation.
* phoB induces expression of NCG89_04085 [ALP].
* Nitrogen is linked to glnL (relation type not given).
* glnL activates ntrC by phosphorylation.
* ntrC induces expression of glnA/NCG89_09330 [glnA].
* The complex of NCG89_08500 [pilJ] + NCG89_08505 [pilI] activates pilG and pilH by phosphorylation.
* The complex of NCG89_14565 [cheA] + NCG89_14570 [cheW] activates NCG89_14560 [cheY]/NCG89_14595 [cheY] and NCG89_14625 [cheB] by phosphorylation.
* NCG89_08675 [algZ] activates NCG89_08670 [algR] by phosphorylation.
* NCG89_07210 [regB] activates NCG89_07205 [regA]/NCG89_12700 [regA] by phosphorylation.
* NCG89_07205 [regA]/NCG89_12700 [regA] induces expression of petA, NCG89_05815 [CYTB], ccoN, ccoO, NCG89_16020 [ccoQ], ccoP, NCG89_10040 [cydA] and NCG89_10035 [cydB].

Genes
* phoR (NCG89_00315): phosphate regulon sensor histidine kinase PhoR [K07636; EC 2.7.13.3]
* phoB (NCG89_00310): phosphate regulon transcriptional regulator PhoB [K07657]
* NCG89_04085: alkaline phosphatase [K01077; EC 3.1.3.1]
* NCG89_05535: alkaline phosphatase D family protein [K01113; EC 3.1.3.1]
* NCG89_00320: phosphate ABC transporter substrate-binding protein PstS family protein [K02040]
* NCG89_16540: response regulator transcription factor [K07660]
* NCG89_01955: DegQ family serine endoprotease [K04771; EC 3.4.21.107]
* NCG89_07185: efflux RND transporter periplasmic adaptor subunit [K07799]
* NCG89_07180: multidrug efflux RND transporter permease subunit [K07788]
* NCG89_07175: efflux RND transporter permease subunit [K07789]
* NCG89_03250: RNA polymerase sigma factor FliA [K02405]
* NCG89_16235: MotA/TolQ/ExbB proton channel family protein [K02556]
* NCG89_09515: COX15/CtaA family protein [K02259; EC 1.17.99.9]
* dnaA (NCG89_09745): chromosomal replication initiator protein DnaA [K02313]
* NCG89_14145: response regulator transcription factor [K19610]
* NCG89_15585: CoA ester lyase [K01644; EC 4.1.3.34]
* NCG89_08675: histidine kinase [K08082; EC 2.7.13.3]
* NCG89_08670: LytTR family DNA-binding domain-containing protein [K08083]
* uvrY (NCG89_01680): UvrY/SirA/GacA family response regulator transcription factor [K07689]
* csrA (NCG89_00885): carbon storage regulator CsrA [K03563]
* csrA (NCG89_16195): carbon storage regulator CsrA [K03563]
* NCG89_02090: Flp family type IVb pilin [K02651]
* NCG89_02110: type II and III secretion system protein family protein [K02280]
* NCG89_02115: CpaF family protein [K02283; EC 7.4.2.8]
* NCG89_02130: hypothetical protein [K27079]
* NCG89_02140: pilus assembly protein TadG-related protein [K27080]
* NCG89_15725: [protein-PII] uridylyltransferase [K00990; EC 2.7.7.59]
* glnL (NCG89_08065): nitrogen regulation protein NR(II) [K07708; EC 2.7.13.3]
* ntrC (NCG89_08070): nitrogen regulation protein NR(I) [K07712]
* glnA (NCG89_08055): glutamate--ammonia ligase [K01915; EC 6.3.1.2]
* NCG89_09330: glutamine synthetase III [K01915; EC 6.3.1.2]
* NCG89_03365: acetyl-CoA C-acetyltransferase [K00626; EC 2.3.1.9]
* NCG89_04425: acetyl-CoA C-acetyltransferase [K00626; EC 2.3.1.9]
* NCG89_04500: acetyl-CoA acetyltransferase [K00626; EC 2.3.1.9]
* NCG89_06180: thiolase family protein [K00626; EC 2.3.1.9]
* NCG89_13750: acetyl-CoA acetyltransferase [K00626; EC 2.3.1.9]
* NCG89_13915: acetyl-CoA C-acetyltransferase [K00626; EC 2.3.1.9]
* NCG89_14340: thiolase family protein [K00626; EC 2.3.1.9]
* NCG89_05250: sigma-54 dependent transcriptional regulator [K02667]
* NCG89_05910: RNA polymerase factor sigma-54 [K03092]
* NCG89_12065: sigma 54-interacting transcriptional regulator [K07715]
* NCG89_14610: protein-glutamate O-methyltransferase CheR [K00575; EC 2.1.1.80]
* NCG89_14570: chemotaxis protein CheW [K03408]
* NCG89_14565: chemotaxis protein CheA [K03407; EC 2.7.13.3]
* NCG89_14560: response regulator [K03413]
* NCG89_14595: response regulator [K03413]
* NCG89_14625: chemotaxis response regulator protein-glutamate methylesterase [K03412; EC 3.1.1.61, 3.5.1.44]
* NCG89_08500: methyl-accepting chemotaxis protein [K02660]
* NCG89_08505: chemotaxis protein CheW [K02659]
* pilG (NCG89_08515): twitching motility response regulator PilG [K02657]
* pilH (NCG89_08510): twitching motility response regulator PilH [K02658]
* NCG89_03045: sigma-54 dependent transcriptional regulator [K10941]
* NCG89_03205: sigma-54 dependent transcriptional regulator [K10943]
* crp (NCG89_05180): cAMP-activated global transcriptional regulator CRP [K10914]
* NCG89_02295: Crp/Fnr family transcriptional regulator [K10914]
* NCG89_07210: ATP-binding protein [K15011; EC 2.7.13.3]
* NCG89_07205: response regulator transcription factor [K15012]
* NCG89_12700: response regulator [K15012]
* petA (NCG89_05820): ubiquinol-cytochrome c reductase iron-sulfur subunit [K00411; EC 7.1.1.8]
* NCG89_05815: ubiquinol-cytochrome c reductase [K00412]
* ccoN (NCG89_16030): cytochrome-c oxidase, cbb3-type subunit I [K00404; EC 7.1.1.9]
* ccoO (NCG89_16025): cytochrome-c oxidase, cbb3-type subunit II [K00405]
* NCG89_16020: CcoQ/FixQ family Cbb3-type cytochrome c oxidase assembly chaperone [K00407]
* ccoP (NCG89_16015): cytochrome-c oxidase, cbb3-type subunit III [K00406]
* NCG89_10040: cytochrome ubiquinol oxidase subunit I [K00425; EC 7.1.1.7]
* NCG89_10035: cytochrome d ubiquinol oxidase subunit II [K00426; EC 7.1.1.7]
* NCG89_10470: TolC family outer membrane protein [K12340]
* NCG89_11435: polysaccharide export protein [K01991]
* NCG89_01690: low molecular weight phosphotyrosine protein phosphatase [K25307; EC 3.1.3.48]
* NCG89_11105: low molecular weight phosphotyrosine protein phosphatase [K25307; EC 3.1.3.48]
* NCG89_11430: polysaccharide biosynthesis tyrosine autokinase [K16692; EC 2.7.10.3]

Compounds on the reference map, across all species
Oxygen; Orthophosphate; L-Glutamate; D-Glucose; Manganese; Oxaloacetate; Zinc cation; Succinate; L-Aspartate; L-Glutamine; Copper; Nitrite; D-Glucose 6-phosphate; Fumarate; (S)-Malate; Citrate; Acetoacetate; CO; Potassium cation; Nitrate; Hydrogen; Nickel; Magnesium cation; Ubiquinone; Nitric oxide; L-Noradrenaline; Nitrogen; L-Adrenaline; Menaquinone; L-Fucose; Trimethylamine N-oxide; Bacitracin; Tetrathionate; (3R)-3-Hydroxydodecanoyl-[acyl-carrier protein]; 2-Demethylmenaquinone; Fe-enterobactin; Vancomycin; Lead; Polymyxin B; N-(3-(S)-Hydroxybutyryl)homoserine lactone; 3-Hydroxy-palmitic acid methyl ester; Ramoplanin A2; Colistin sulfate; Fe3+; AI-2; 3',5'-Cyclic diGMP; CAI-1; 12-Methyltetradecanoic acid; cis-11-Methyl-2-dodecenoic acid; AIP-1; CSP; AIP-2; AIP-3; AIP-4; AgrD1 peptide

Related pathways
* Oxidative phosphorylation; Peptidoglycan biosynthesis; Nitrogen metabolism; Bacterial chemotaxis; Flagellar assembly; Bacterial secretion system
